Clusters of the STRING functional association network
Organism: Methanocella conradii HZ254

Mixed, incl. Regulation of secretion, and Transcription regulator TrmB, N-terminal: MTC_RS04835, MTC_RS04840, MTC_RS04845, MTC_RS04855, MTC_RS04860, tes
Mostly uncharacterized, incl. HD domain, and 3Fe-4S ferredoxin: MTC_RS01775, MTC_RS01780, MTC_RS01785, MTC_RS01790, MTC_RS01800, MTC_RS01810, MTC_RS04380, MTC_RS04385, MTC_RS05825, MTC_RS12825, MTC_RS13290, MTC_RS05835, MTC_RS05840, MTC_RS06110, MTC_RS06115, MTC_RS06120, MTC_RS07405, MTC_RS07435, MTC_RS07440, MTC_RS08145, lpdD, ubiX, MTC_RS08620, MTC_RS08625, MTC_RS08630, MTC_RS08635, MTC_RS08640, MTC_RS08655, MTC_RS08670, MTC_RS09530
Mixed, incl. Organonitrogen compound catabolic process, and 3Fe-4S ferredoxin: MTC_RS01775, MTC_RS01780, MTC_RS01785, MTC_RS01790, MTC_RS01800, MTC_RS01810, MTC_RS04380, MTC_RS04385, MTC_RS05825, MTC_RS12825, MTC_RS13290, MTC_RS05835, MTC_RS05840, MTC_RS06110, MTC_RS06115, MTC_RS06120, MTC_RS07405, MTC_RS07435, MTC_RS07440, MTC_RS08145, lpdD, ubiX, MTC_RS09530
Mixed, incl. HD-associated domain, and 4-hydroxyproline metabolic process: MTC_RS04380, MTC_RS04385, MTC_RS05825, MTC_RS12825, MTC_RS13290, MTC_RS05835, MTC_RS05840, MTC_RS06110, MTC_RS06115, MTC_RS06120, MTC_RS07405, MTC_RS07435, MTC_RS07440, MTC_RS08145, lpdD, ubiX, MTC_RS09530
Mixed, incl. HD-associated domain, and Aminobenzoate degradation: MTC_RS04380, MTC_RS04385, MTC_RS07405, MTC_RS08145, lpdD, ubiX
Mixed, incl. 3Fe-4S ferredoxin, and CxxC-x17-CxxC domain: MTC_RS05825, MTC_RS12825, MTC_RS13290, MTC_RS05835, MTC_RS05840, MTC_RS09530
Mixed, incl. 4Fe-4S binding domain, and Methionine metabolic process: MTC_RS01775, MTC_RS01780, MTC_RS01785, MTC_RS01790, MTC_RS01800, MTC_RS01810
Mixed, incl. HDIG domain, and Methyltransferase small domain: MTC_RS08620, MTC_RS08625, MTC_RS08630, MTC_RS08635, MTC_RS08640, MTC_RS08655, MTC_RS08670
Nucleoside binding, and RNA polymerase Rpb1, domain 5: rpoB1, rpoB2, rpoA1, rpoA2, nusA
Mixed, incl. Phenylacetate-CoA ligase, and Indolepyruvate oxidoreductase subunit IorA: paaK-1, paaK-2, MTC_RS05820, MTC_RS07275, MTC_RS07780, MTC_RS10230, iorA, iorB, MTC_RS10245, paaK-3
Phenylacetate-CoA ligase, and ACT domain: paaK-1, paaK-2, MTC_RS05820, MTC_RS07275, paaK-3
Indolepyruvate oxidoreductase subunit IorA, and Indolepyruvate ferredoxin oxidoreductase activity: MTC_RS07780, MTC_RS10230, iorA, iorB, MTC_RS10245
Mixed, incl. Lysine catabolic process, and SAM-dependent methyltransferase TRM5/TYW2-type: ablB, kamA, mscS-2, MTC_RS12635, MTC_RS12640, MTC_RS12645, MTC_RS13030, MTC_RS07030, MTC_RS07035, MTC_RS07040, MTC_RS07045, MTC_RS07050, MTC_RS07055, MTC_RS07060, MTC_RS07085, MTC_RS07090, taw1, MTC_RS07580, MTC_RS07585, MTC_RS07590, MTC_RS10090, MTC_RS10095, taw2, MTC_RS12495
Mixed, incl. Lysine catabolic process, and ChlI/MoxR, AAA lid domain: ablB, kamA, mscS-2, MTC_RS12635, MTC_RS12640, MTC_RS12645, MTC_RS13030, MTC_RS07030, MTC_RS07035, MTC_RS07040, MTC_RS07045, MTC_RS07050, MTC_RS07055, MTC_RS07060, MTC_RS07085, MTC_RS07090
Mixed, incl. ChlI/MoxR, AAA lid domain, and Protein-containing complex binding: MTC_RS07035, MTC_RS07040, MTC_RS07045, MTC_RS07055, MTC_RS07060
Mixed, incl. Lysine catabolic process, and Mechanosensitive ion channel MscS, C-terminal: ablB, kamA, mscS-2, MTC_RS12635, MTC_RS12640, MTC_RS12645, MTC_RS13030
Mixed, incl. SAM-dependent methyltransferase TRM5/TYW2-type, and Cupin domain: taw1, MTC_RS07580, MTC_RS07585, MTC_RS07590, MTC_RS10090, MTC_RS10095, taw2, MTC_RS12495
Mixed, incl. Pyruvate-formate lyase-activating enzyme, predicted, and HDIG domain: MTC_RS02535, MTC_RS02540, MTC_RS03030, MTC_RS03035, MTC_RS03045, pflA, pflX, MTC_RS06460, MTC_RS06465, MTC_RS06470, MTC_RS06475, MTC_RS11400
Mixed, incl. Uncharacterised protein family AF2234, and Pyruvate-formate lyase-activating enzyme, predicted: pflX, MTC_RS06460, MTC_RS06465, MTC_RS06470, MTC_RS06475
Mostly uncharacterized, incl. PQ-loop repeat, and Beta-Casp domain: MTC_RS12550, MTC_RS12555, MTC_RS02050, MTC_RS12560, MTC_RS12655, MTC_RS05850, mscS-4, MTC_RS10405, tnp-14, MTC_RS10415, MTC_RS10420, MTC_RS10585, MTC_RS10590, MTC_RS10930, MTC_RS10935, MTC_RS11510
Mixed, incl. Beta-Casp domain, and Helix-turn-helix domain: MTC_RS12655, MTC_RS05850, mscS-4, MTC_RS10405, tnp-14, MTC_RS10415, MTC_RS10420, MTC_RS10585, MTC_RS10590, MTC_RS11510
Mixed, incl. Beta-Casp domain, and Transcription by RNA polymerase II: MTC_RS12655, MTC_RS05850, MTC_RS10585, MTC_RS10590, MTC_RS11510
Mixed, incl. Helix-turn-helix domain, and SpoVT-AbrB domain superfamily: mscS-4, MTC_RS10405, tnp-14, MTC_RS10415, MTC_RS10420
Mixed, incl. PQ-loop repeat, and Endonuclease: MTC_RS12550, MTC_RS12555, MTC_RS02050, MTC_RS12560, MTC_RS10930, MTC_RS10935
Basal transcription factors, and DNA helicase activity: tbpE, tfb, tfeA, rpoK, rad25
Mostly uncharacterized, incl. NUDIX hydrolase, conserved site, and NatA complex: MTC_RS05290, MTC_RS05305, MTC_RS05310, MTC_RS05315, ogt, MTC_RS05325, MTC_RS06055, MTC_RS06060, MTC_RS06065, MTC_RS06070, Mtc_2218, MTC_RS11080, MTC_RS11090, MTC_RS11475, MTC_RS11485, MTC_RS11490
Mixed, incl. NatA complex, and S-methyltransferase activity: MTC_RS05305, MTC_RS05310, MTC_RS05315, ogt, MTC_RS05325
Mixed, incl. Uncharacterised protein family AF1218, and Hexapeptide repeat of succinyl-transferase: MTC_RS06055, MTC_RS06060, MTC_RS06065, MTC_RS06070, MTC_RS11475, MTC_RS11485, MTC_RS11490
Potassium transport, and Hemerythrin-like: MTC_RS12165, uspA-9, kdpC, kdpB, kdpA
Mixed, incl. ABC-2 family transporter protein, and Domain of unknown function DUF4162: MTC_RS00635, MTC_RS00640, MTC_RS00645, MTC_RS01235, MTC_RS01240, MTC_RS02225, MTC_RS02230, MTC_RS02235, MTC_RS02240, MTC_RS02245, MTC_RS02250, MTC_RS02255, MTC_RS03590, MTC_RS03595, MTC_RS03600, MTC_RS03605, MTC_RS05495, MTC_RS05500, MTC_RS05505, MTC_RS05510, MTC_RS05555, MTC_RS05560, MTC_RS05655, MTC_RS05660, MTC_RS05665, MTC_RS05670, MTC_RS05675, MTC_RS05680, MTC_RS07660, MTC_RS07665, MTC_RS07845, MTC_RS07850, MTC_RS07860, MTC_RS07865, MTC_RS07870, MTC_RS07875, MTC_RS08265, MTC_RS08270, MTC_RS08280, MTC_RS08285, MTC_RS08295, MTC_RS08300, MTC_RS09430, MTC_RS09435, MTC_RS09440, MTC_RS10170, MTC_RS10175, MTC_RS10180, MTC_RS12705, MTC_RS10190, MTC_RS11280, MTC_RS11285, MTC_RS11290, MTC_RS11295, MTC_RS11300
Mixed, incl. ABC-2 family transporter protein, and Domain of unknown function DUF4162: MTC_RS00635, MTC_RS00640, MTC_RS00645, MTC_RS01235, MTC_RS01240, MTC_RS02225, MTC_RS02230, MTC_RS02235, MTC_RS02240, MTC_RS02245, MTC_RS02250, MTC_RS02255, MTC_RS05495, MTC_RS05500, MTC_RS05505, MTC_RS05510, MTC_RS05555, MTC_RS05560, MTC_RS05655, MTC_RS05660, MTC_RS05665, MTC_RS05670, MTC_RS05675, MTC_RS05680, MTC_RS07660, MTC_RS07665, MTC_RS07845, MTC_RS07850, MTC_RS07860, MTC_RS07865, MTC_RS07870, MTC_RS07875, MTC_RS09430, MTC_RS09435, MTC_RS09440, MTC_RS10170, MTC_RS10175, MTC_RS10180, MTC_RS12705, MTC_RS10190, MTC_RS11280, MTC_RS11285, MTC_RS11290, MTC_RS11295, MTC_RS11300
Mixed, incl. ABC-2 family transporter protein, and Domain of unknown function DUF4162: MTC_RS00635, MTC_RS00640, MTC_RS00645, MTC_RS01235, MTC_RS01240, MTC_RS05495, MTC_RS05500, MTC_RS05505, MTC_RS05510, MTC_RS05555, MTC_RS05560, MTC_RS05655, MTC_RS05660, MTC_RS05665, MTC_RS05670, MTC_RS05675, MTC_RS05680, MTC_RS07660, MTC_RS07665, MTC_RS07845, MTC_RS07850, MTC_RS07860, MTC_RS07865, MTC_RS07870, MTC_RS07875, MTC_RS10170, MTC_RS10175, MTC_RS10180, MTC_RS12705, MTC_RS10190, MTC_RS11280, MTC_RS11285, MTC_RS11290, MTC_RS11295, MTC_RS11300
Mixed, incl. ABC-2 family transporter protein, and Domain of unknown function DUF4162: MTC_RS00635, MTC_RS00640, MTC_RS00645, MTC_RS01235, MTC_RS01240, MTC_RS05495, MTC_RS05500, MTC_RS05505, MTC_RS05510, MTC_RS05555, MTC_RS05560, MTC_RS05655, MTC_RS05660, MTC_RS05665, MTC_RS05670, MTC_RS05675, MTC_RS05680, MTC_RS07660, MTC_RS07665, MTC_RS07845, MTC_RS07850, MTC_RS07860, MTC_RS07865, MTC_RS07870, MTC_RS07875, MTC_RS10170, MTC_RS10175, MTC_RS10180, MTC_RS12705, MTC_RS10190
Mixed, incl. Domain of unknown function DUF4162, and Alpha-galactosidase, NEW3 domain: MTC_RS00635, MTC_RS00640, MTC_RS00645, MTC_RS05495, MTC_RS05500, MTC_RS05505, MTC_RS05510, MTC_RS05555, MTC_RS05560, MTC_RS05655, MTC_RS05660, MTC_RS05665, MTC_RS05670, MTC_RS05675, MTC_RS05680, MTC_RS10170, MTC_RS10175, MTC_RS10180, MTC_RS12705, MTC_RS10190
Mixed, incl. Alpha-galactosidase, NEW3 domain, and Domain of unknown function DUF4162: MTC_RS00635, MTC_RS00640, MTC_RS00645, MTC_RS05495, MTC_RS05500, MTC_RS05505, MTC_RS05510, MTC_RS05555, MTC_RS05560, MTC_RS10170, MTC_RS10175, MTC_RS10180, MTC_RS12705, MTC_RS10190
Domain of unknown function DUF4162, and Alpha-galactosidase, NEW3 domain: MTC_RS00635, MTC_RS00640, MTC_RS00645, MTC_RS05555, MTC_RS05560
Mixed, incl. Alpha-galactosidase, NEW3 domain, and Domain of unknown function DUF4162: MTC_RS10170, MTC_RS10175, MTC_RS10180, MTC_RS12705, MTC_RS10190
Mixed, incl. Ion channel regulatory protein UNC-93, and Carbohydrate-binding-like fold: MTC_RS07845, MTC_RS07850, MTC_RS07860, MTC_RS07865, MTC_RS07870, MTC_RS07875
Glycoside transport, and ABC-2 family transporter protein: MTC_RS11280, MTC_RS11285, MTC_RS11290, MTC_RS11295, MTC_RS11300
ABC-2 family transporter protein, and Regulator of chromosome condensation (RCC1) repeat: MTC_RS02225, MTC_RS02230, MTC_RS02235, MTC_RS02240, MTC_RS02245, MTC_RS02250, MTC_RS02255
